KDO(2)-lipid A biosynthesis in Solemya velum gill symbiont

Class: Glycolipid biosynthesis. Proteins placed by automatic annotation (unreviewed entries).

Sub-pathway: KDO(2)-lipid A from CMP-3-deoxy-D-manno-octulosonate and lipid IV(A)
Step 3 of 4: Kdo2-lipid IVA acyltransferase (EC 2.3.1.241). Genes: htrB (JV46_23880, A0A0B0H8C9)
  an alpha-Kdo-(2->4)-alpha-Kdo-(2->6)-lipid IVA + a fatty acyl-[ACP] = an alpha-Kdo-(2->4)-alpha-Kdo-(2->6)-(acyl)-lipid IVA + holo-[ACP] [RHEA:69396]

Not placed at a step:
Other members. Genes: acp (JV46_14760, A0A0B0HBT2)
